A KEGG organism pathway
Organism: Danio aesculapii (panther danio) (Eukaryotes > Animals > Fishes > Cypriniformes)
Derived from the reference map by orthology, which does not show that the pathway is active here.
Only part of this genome's gene assignments is listed here.

Reaction sequence 1 (genes listed for only part of it)
(1) L-Lysine => N6-(L-1,3-Dicarboxypropyl)-L-lysine. N6-(L-1,3-Dicarboxypropyl)-L-lysine + NADP+ + H2O <=> L-Lysine + 2-Oxoglutarate + NADPH + H+ (R00716, EC 1.5.1.8). Catalysed by alpha-aminoadipic semialdehyde synthase: aass (130219238).
(2) N6-(L-1,3-Dicarboxypropyl)-L-lysine <=> L-2-Aminoadipate 6-semialdehyde. N6-(L-1,3-Dicarboxypropyl)-L-lysine + NAD+ + H2O <=> L-Glutamate + L-2-Aminoadipate 6-semialdehyde + NADH + H+ (R02313, EC 1.5.1.9). Catalysed by alpha-aminoadipic semialdehyde synthase: aass.
(3) L-2-Aminoadipate 6-semialdehyde => L-2-Aminoadipate. Reaction R03102 or R03103.
(4) L-2-Aminoadipate <=> 2-Oxoadipate. L-2-Aminoadipate + 2-Oxoglutarate <=> 2-Oxoadipate + L-Glutamate (R01939, EC 2.6.1.39). Catalysed by kynurenine/2-aminoadipate aminotransferase: aadat (130231626).
(5) 2-Oxoadipate + Enzyme N6-(lipoyl)lysine => [Dihydrolipoyllysine-residue succinyltransferase] S-glutaryldihydrolipoyllysine. 2-Oxoadipate + Enzyme N6-(lipoyl)lysine <=> [Dihydrolipoyllysine-residue succinyltransferase] S-glutaryldihydrolipoyllysine + CO2 (R01940, EC 1.2.4.-). Catalysed by 2-oxoadipate dehydrogenase E1 component: dhtkd1 (130219333). Alternatively: 2-Oxoadipate + Thiamin diphosphate <=> 4-Carboxy-1-hydroxybutyryl-ThPP + CO2 (R13166, EC 1.2.4.-). Catalysed by 2-oxoadipate dehydrogenase E1 component: dhtkd1. Then: 4-Carboxy-1-hydroxybutyryl-ThPP + Enzyme N6-(lipoyl)lysine <=> [Dihydrolipoyllysine-residue succinyltransferase] S-glutaryldihydrolipoyllysine + Thiamin diphosphate (R13167, EC 1.2.4.-). Catalysed by 2-oxoadipate dehydrogenase E1 component: dhtkd1.
(6) [Dihydrolipoyllysine-residue succinyltransferase] S-glutaryldihydrolipoyllysine => Glutaryl-CoA. Glutaryl-CoA + Enzyme N6-(dihydrolipoyl)lysine <=> CoA + [Dihydrolipoyllysine-residue succinyltransferase] S-glutaryldihydrolipoyllysine (R02571, EC 2.3.1.61). Catalysed by 2-oxoglutarate dehydrogenase E2 component (dihydrolipoamide succinyltransferase): dlst (130244149).
* Alternative to steps 5-6: 2-Oxoadipate => Glutaryl-CoA. 2-Oxoadipate + CoA + NAD+ <=> Glutaryl-CoA + CO2 + NADH + H+ (R01933, EC 1.2.1.-). Catalysed by dihydrolipoyl dehydrogenase: dldh (130219210); 2-oxoglutarate dehydrogenase E2 component (dihydrolipoamide succinyltransferase): dlst; 2-oxoadipate dehydrogenase E1 component: dhtkd1.
(7) New starting compound: Enzyme N6-(dihydrolipoyl)lysine => Enzyme N6-(lipoyl)lysine. Enzyme N6-(dihydrolipoyl)lysine + NAD+ <=> Enzyme N6-(lipoyl)lysine + NADH + H+ (R07618, EC 1.8.1.4). Catalysed by dihydrolipoyl dehydrogenase: dldh.
(8) From the product of step 6: Glutaryl-CoA => Crotonoyl-CoA. Glutaryl-CoA + Electron-transferring flavoprotein <=> Crotonoyl-CoA + Reduced electron-transferring flavoprotein + CO2 (R02488, EC 1.3.8.6). Catalysed by glutaryl-CoA dehydrogenase: gcdhb (130220897), gcdha (130230467).
(9) Crotonoyl-CoA => (S)-3-Hydroxybutanoyl-CoA. (S)-3-Hydroxybutanoyl-CoA <=> Crotonoyl-CoA + H2O (R03026, EC 4.2.1.17). Catalysed by enoyl-CoA hydratase: echs1 (130239989); enoyl-CoA hydratase / 3-hydroxyacyl-CoA dehydrogenase / 3,2-trans-enoyl-CoA isomerase: ehhadh (130235187); enoyl-CoA hydratase / long-chain 3-hydroxyacyl-CoA dehydrogenase: hadhab (130244331), hadhaa (130248028).
(10) (S)-3-Hydroxybutanoyl-CoA <=> Acetoacetyl-CoA. (S)-3-Hydroxybutanoyl-CoA + NAD+ <=> Acetoacetyl-CoA + NADH + H+ (R01975, EC 1.1.1.35). Catalysed by 3-hydroxyacyl-CoA dehydrogenase: hadh (130225660); enoyl-CoA hydratase / 3-hydroxyacyl-CoA dehydrogenase / 3,2-trans-enoyl-CoA isomerase: ehhadh.

Further reactions
* L-Pipecolate => (S)-2,3,4,5-Tetrahydropyridine-2-carboxylate. L-Pipecolate + Oxygen <=> (S)-2,3,4,5-Tetrahydropyridine-2-carboxylate + Hydrogen peroxide (R02204, EC 1.5.3.7). Catalysed by sarcosine oxidase / L-pipecolate oxidase: pipox (130241904).
* Protein lysine => Procollagen 5-hydroxy-L-lysine. Protein lysine + 2-Oxoglutarate + Oxygen <=> Procollagen 5-hydroxy-L-lysine + Succinate + CO2 (R03376, EC 1.14.11.4). Catalysed by procollagen-lysine,2-oxoglutarate 5-dioxygenase 2: plod2 (130218291); lysyl hydroxylase/galactosyltransferase/glucosyltransferase: 130217453.
* Procollagen 5-hydroxy-L-lysine => 5-(D-Galactosyloxy)-L-lysine-procollagen. UDP-alpha-D-galactose + Procollagen 5-hydroxy-L-lysine <=> UDP + 5-(D-Galactosyloxy)-L-lysine-procollagen (R03380, EC 2.4.1.50). Catalysed by collagen beta-1,O-galactosyltransferase: colgalt1a (130221573), colgalt1b (130222566), colgalt2b (130233653), colgalt2a (130240568); lysyl hydroxylase/galactosyltransferase/glucosyltransferase: 130217453.
* L-Hydroxylysine => 5-Phosphooxy-L-lysine. GTP + L-Hydroxylysine <=> GDP + 5-Phosphooxy-L-lysine (R03378, EC 2.7.1.81). Catalysed by hydroxylysine kinase: hykk.2 (130215720), 130216015.
* Protein lysine => Protein N6-methyl-L-lysine. Protein lysine + S-Adenosyl-L-methionine <=> Protein N6-methyl-L-lysine + S-Adenosyl-L-homocysteine (R03875, EC 2.1.1.354, 2.1.1.355, 2.1.1.356, 2.1.1.357, 2.1.1.360, 2.1.1.361, 2.1.1.364, 2.1.1.367). Catalysed by [histone H3]-lysine9 N-methyltransferase (ecotropic virus integration site 1 protein): mecom (130241406); [histone H3]-lysine4 N-trimethyltransferase MLL1: kmt2a (130241500); [histone H3]-lysine4 N-trimethyltransferase MLL5: kmt2e (130222933); [histone H3]-lysine4 N-trimethyltransferase SETD1: setd1a (130221305), setd1ba (130235762); [histone H3]-lysine36 N-dimethyltransferase NSD2: nsd2 (130239567); [histone H3]-lysine79 N-trimethyltransferase: dot1l (130216440); [histone H3]-lysine27 N-trimethyltransferase EZH2: ezh2 (130218397); [histone H3]-lysine4 N-methyltransferase: setd7 (130240643); [histone H3]-lysine9 N-trimethyltransferase PRDM2: prdm2a (130233461), prdm2b (130237828); [histone H3]-lysine36 N-dimethyltransferase SETMAR: setmar (130237539); [histone H3]-lysine4 N-trimethyltransferase MLL4: kmt2bb (130241636), kmt2ba (130247311); [histone H3]-lysine36 N-dimethyltransferase NSD1: nsd1a (130240834); [histone H3]-lysine27 N-trimethyltransferase EZH1: ezh1 (130221420); [histone H4]-lysine20 N-methyltransferase PRDM6: prdm6 (130233945); [histone H3]-lysine9 N-methyltransferase: prdm16 (130233175).
* Protein N6-methyl-L-lysine => Protein N6,N6-dimethyl-L-lysine. S-Adenosyl-L-methionine + Protein N6-methyl-L-lysine <=> S-Adenosyl-L-homocysteine + Protein N6,N6-dimethyl-L-lysine (R04866, EC 2.1.1.354, 2.1.1.355, 2.1.1.356, 2.1.1.357, 2.1.1.360). Catalysed by [histone H3]-lysine4 N-trimethyltransferase MLL1: kmt2a; [histone H3]-lysine4 N-trimethyltransferase MLL5: kmt2e; [histone H3]-lysine4 N-trimethyltransferase SETD1: setd1a, setd1ba; [histone H3]-lysine36 N-dimethyltransferase NSD2: nsd2; [histone H3]-lysine79 N-trimethyltransferase: dot1l; [histone H3]-lysine27 N-trimethyltransferase EZH2: ezh2; [histone H3]-lysine9 N-trimethyltransferase PRDM2: prdm2a, prdm2b; [histone H3]-lysine36 N-dimethyltransferase SETMAR: setmar; [histone H3]-lysine4 N-trimethyltransferase MLL4: kmt2bb, kmt2ba; [histone H3]-lysine36 N-dimethyltransferase NSD1: nsd1a; [histone H3]-lysine27 N-trimethyltransferase EZH1: ezh1.
* Protein N6,N6-dimethyl-L-lysine => Protein N6,N6,N6-trimethyl-L-lysine. S-Adenosyl-L-methionine + Protein N6,N6-dimethyl-L-lysine <=> S-Adenosyl-L-homocysteine + Protein N6,N6,N6-trimethyl-L-lysine (R04867, EC 2.1.1.354, 2.1.1.355, 2.1.1.356, 2.1.1.360). Catalysed by [histone H3]-lysine4 N-trimethyltransferase MLL1: kmt2a; [histone H3]-lysine4 N-trimethyltransferase MLL5: kmt2e; [histone H3]-lysine4 N-trimethyltransferase SETD1: setd1a, setd1ba; [histone H3]-lysine36 N-dimethyltransferase NSD2: nsd2; [histone H3]-lysine79 N-trimethyltransferase: dot1l; [histone H3]-lysine27 N-trimethyltransferase EZH2: ezh2; [histone H3]-lysine9 N-trimethyltransferase PRDM2: prdm2a, prdm2b; [histone H3]-lysine4 N-trimethyltransferase MLL4: kmt2bb, kmt2ba; [histone H3]-lysine36 N-dimethyltransferase NSD1: nsd1a; [histone H3]-lysine27 N-trimethyltransferase EZH1: ezh1.
* N6,N6,N6-Trimethyl-L-lysine => (3S)-3-Hydroxy-N6,N6,N6-trimethyl-L-lysine. N6,N6,N6-Trimethyl-L-lysine + 2-Oxoglutarate + Oxygen <=> (3S)-3-Hydroxy-N6,N6,N6-trimethyl-L-lysine + Succinate + CO2 (R03451, EC 1.14.11.8). Catalysed by trimethyllysine dioxygenase: tmlhe (130214600).
* 4-Trimethylammoniobutanal => 4-Trimethylammoniobutanoate. 4-Trimethylammoniobutanal + NAD+ + H2O <=> 4-Trimethylammoniobutanoate + NADH + H+ (R03283, EC 1.2.1.3, 1.2.1.47). Catalysed by aldehyde dehydrogenase family 9 member A1: 130233608, 130233609, aldh9a1b (130240819).

The pathway described above: Lysine degradation - Danio aesculapii (panther danio)
KEGG pathway daes00310
Class: Metabolism > Amino acid metabolism
